DTTP biosynthesis in Vagococcus fluvialis

Class: Pyrimidine metabolism. Proteins placed by automatic annotation (unreviewed entries).

Member: thymidylate synthase (EC 2.1.1.45). Genes: thyA (CBF32_03015, A0A369B274)
  dUMP + (6R)-5,10-methylene-5,6,7,8-tetrahydrofolate = 7,8-dihydrofolate + dTMP [RHEA:12104]
